LOC103841443 targets
Brassica rapa, PlantRegMap

Product: dof zinc finger protein DOF3.6
Method: promoter motif matches that lie in conserved elements or pass the FunTFBS conservation filter

Targets with a functional binding site (FunTFBS) (222):
LOC103827583, LOC103827623, LOC103827736, LOC103827791, LOC103827836, LOC103827923, LOC103827940, LOC103827944, LOC103828003, LOC103828016, LOC103828300, LOC103828792, LOC103829044, LOC103829067, LOC103829069, LOC103829391, LOC103829444, LOC103829614, LOC103829686, LOC103830190, LOC103830210, LOC103830254, LOC103830338, LOC103830438, LOC103831063,
LOC103831072, LOC103831217, LOC103831707, LOC103831797, LOC103831927, LOC103831928, LOC103832125, LOC103832231, LOC103832242, LOC103832477, LOC103832569, LOC103833020, LOC103833471, LOC103833573, LOC103833831, LOC103834027, LOC103834104, LOC103834286, LOC103834750, LOC103835090, LOC103835744, LOC103836221, LOC103836222, LOC103836727, LOC103836729,
LOC103838055, LOC103838063, LOC103838266, LOC103838835, LOC103838946, LOC103839121, LOC103839221, LOC103839264, LOC103839458, LOC103839489, LOC103839523, LOC103839669, LOC103839777, LOC103841336, LOC103841380, LOC103841461, LOC103841569, LOC103841727, LOC103841981, LOC103842361, LOC103842640, LOC103842641, LOC103842831, LOC103842936, LOC103843012,
LOC103843201, LOC103843654, LOC103843729, LOC103843782, LOC103844083, LOC103844355, LOC103844390, LOC103844832, LOC103845360, LOC103845595, LOC103845815, LOC103845829, LOC103845990, LOC103846712, LOC103846989, LOC103847336, LOC103847503, LOC103847729, LOC103848182, LOC103848269, LOC103848515, LOC103848852, LOC103848938, LOC103848947, LOC103848955,
LOC103848961, LOC103849035, LOC103849653, LOC103849656, LOC103850066, LOC103851522, LOC103851560, LOC103851816, LOC103851837, LOC103852064, LOC103852324, LOC103852481, LOC103853038, LOC103853318, LOC103853523, LOC103853833, LOC103853886, LOC103853900, LOC103854247, LOC103854594, LOC103854665, LOC103854674, LOC103855140, LOC103855321, LOC103855923,
LOC103856172, LOC103857216, LOC103857313, LOC103857424, LOC103858216, LOC103858232, LOC103858270, LOC103858525, LOC103858780, LOC103858831, LOC103859086, LOC103859279, LOC103859513, LOC103859728, LOC103859991, LOC103860118, LOC103860365, LOC103860568, LOC103860739, LOC103860860, LOC103860996, LOC103861094, LOC103861139, LOC103861252, LOC103861579,
LOC103861789, LOC103861847, LOC103862118, LOC103862209, LOC103862347, LOC103862374, LOC103862401, LOC103862697, LOC103863023, LOC103863552, LOC103863905, LOC103863907, LOC103864031, LOC103864081, LOC103864224, LOC103864413, LOC103864737, LOC103864787, LOC103865018, LOC103865894, LOC103866054, LOC103866099, LOC103866392, LOC103866452, LOC103866510,
LOC103867089, LOC103867228, LOC103867842, LOC103867962, LOC103868244, LOC103869370, LOC103869553, LOC103869640, LOC103869828, LOC103869851, LOC103869882, LOC103870246, LOC103870355, LOC103870822, LOC103871002, LOC103871247, LOC103871397, LOC103871477, LOC103871682, LOC103871940, LOC103871953, LOC103872279, LOC103872530, LOC103872563, LOC103872583,
LOC103872917, LOC103872918, LOC103873040, LOC103873076, LOC103873091, LOC103873124, LOC103873318, LOC103873410, LOC103873783, LOC103873824, LOC103873971, LOC103874228, LOC103874418, LOC103874842, LOC103875113, LOC103875231, LOC103875247, LOC103875417, LOC103875440, LOC103875458, TRNAM-CAU, TRNAS-GCU

Targets with a motif in a conserved element (650):
LOC103249152, LOC103827554, LOC103827633, LOC103827765, LOC103827781, LOC103827996, LOC103828084, LOC103828105, LOC103828192, LOC103828214, LOC103828263, LOC103828354, LOC103828365, LOC103828475, LOC103828609, LOC103828626, LOC103828665, LOC103828667, LOC103828779, LOC103828910, LOC103828920, LOC103828949, LOC103829002, LOC103829061, LOC103829068,
LOC103829185, LOC103829271, LOC103829382, LOC103829413, LOC103829415, LOC103829430, LOC103829563, LOC103829727, LOC103829751, LOC103829939, LOC103829951, LOC103829974, LOC103830057, LOC103830114, LOC103830257, LOC103830376, LOC103830462, LOC103830503, LOC103830523, LOC103830554, LOC103830567, LOC103830702, LOC103830877, LOC103830921, LOC103830984,
LOC103831018, LOC103831147, LOC103831166, LOC103831193, LOC103831254, LOC103831298, LOC103831338, LOC103831594, LOC103831595, LOC103831622, LOC103831627, LOC103831671, LOC103831674, LOC103831722, LOC103831858, LOC103831862, LOC103831995, LOC103832057, LOC103832270, LOC103832288, LOC103832331, LOC103832458, LOC103832472, LOC103832503, LOC103832506,
LOC103832679, LOC103832872, LOC103832964, LOC103833112, LOC103833189, LOC103833355, LOC103833422, LOC103833501, LOC103833548, LOC103833623, LOC103833957, LOC103833985, LOC103833998, LOC103834023, LOC103834100, LOC103834155, LOC103834203, LOC103834225, LOC103834244, LOC103834289, LOC103834300, LOC103834323, LOC103834356, LOC103834467, LOC103834507,
LOC103834842, LOC103834906, LOC103834950, LOC103835087, LOC103835095, LOC103835126, LOC103835148, LOC103835205, LOC103835362, LOC103835593, LOC103835737, LOC103835742, LOC103835769, LOC103835806, LOC103835836, LOC103835885, LOC103835944, LOC103836026, LOC103836035, LOC103836090, LOC103836263, LOC103836337, LOC103836338, LOC103836365, LOC103836524,
LOC103836591, LOC103836607, LOC103836608, LOC103836633, LOC103836678, LOC103836931, LOC103836943, LOC103837290, LOC103837377, LOC103837398, LOC103837469, LOC103837708, LOC103837774, LOC103837999, LOC103838027, LOC103838053, LOC103838100, LOC103838354, LOC103838374, LOC103838480, LOC103838502, LOC103838602, LOC103838611, LOC103838730, LOC103838778,
LOC103838834, LOC103838983, LOC103839330, LOC103839398, LOC103839401, LOC103839434, LOC103839628, LOC103839630, LOC103839656, LOC103839741, LOC103839840, LOC103839859, LOC103840054, LOC103840133, LOC103840165, LOC103840375, LOC103840393, LOC103840404, LOC103840431, LOC103840475, LOC103840515, LOC103840643, LOC103840650, LOC103840755, LOC103840934,
LOC103840941, LOC103841009, LOC103841027, LOC103841221, LOC103841264, LOC103841396, LOC103841817, LOC103841940, LOC103842070, LOC103842145, LOC103842217, LOC103842235, LOC103842265, LOC103842472, LOC103842487, LOC103842512, LOC103842518, LOC103842623, LOC103842680, LOC103842754, LOC103842882, LOC103842899, LOC103842905, LOC103843014, LOC103843051,
LOC103843206, LOC103843216, LOC103843220, LOC103843223, LOC103843289, LOC103843333, LOC103843350, LOC103843367, LOC103843805, LOC103843820, LOC103843821, LOC103843828, LOC103843873, LOC103843944, LOC103844095, LOC103844184, LOC103844284, LOC103844292, LOC103844512, LOC103844581, LOC103844613, LOC103844673, LOC103844693, LOC103844704, LOC103844781,
LOC103844784, LOC103844787, LOC103844819, LOC103844906, LOC103844917, LOC103844945, LOC103844949, LOC103845076, LOC103845087, LOC103845094, LOC103845137, LOC103845205, LOC103845296, LOC103845433, LOC103845534, LOC103845563, LOC103845596, LOC103845734, LOC103845799, LOC103845820, LOC103845831, LOC103845891, LOC103845915, LOC103845972, LOC103846345,
LOC103846599, LOC103846603, LOC103846627, LOC103846647, LOC103846697, LOC103846708, LOC103846731, LOC103846734, LOC103846736, LOC103846759, LOC103846799, LOC103846819, LOC103846820, LOC103846869, LOC103847078, LOC103847097, LOC103847130, LOC103847137, LOC103847141, LOC103847149, LOC103847170, LOC103847193, LOC103847394, LOC103847419, LOC103847423,
LOC103847470, LOC103847474, LOC103847707, LOC103848044, LOC103848149, LOC103848559, LOC103848602, LOC103848695, LOC103848812, LOC103848832, LOC103848885, LOC103848923, LOC103848989, LOC103849000, LOC103849061, LOC103849290, LOC103849347, LOC103849368, LOC103849384, LOC103849453, LOC103849750, LOC103849761, LOC103849820, LOC103849883, LOC103850122,
LOC103850141, LOC103850218, LOC103850230, LOC103850247, LOC103850284, LOC103850300, LOC103850604, LOC103850816, LOC103850905, LOC103851049, LOC103851109, LOC103851128, LOC103851221, LOC103851284, LOC103851301, LOC103851315, LOC103851625, LOC103851642, LOC103851769, LOC103851821, LOC103851937, LOC103852020, LOC103852024, LOC103852155, LOC103852260,
LOC103852365, LOC103852385, LOC103852388, LOC103852492, LOC103852594, LOC103852609, LOC103852642, LOC103852971, LOC103852973, LOC103853089, LOC103853103, LOC103853126, LOC103853200, LOC103853249, LOC103853258, LOC103853433, LOC103853465, LOC103853546, LOC103853564, LOC103853567, LOC103853568, LOC103853570, LOC103853807, LOC103853965, LOC103854015,
LOC103854038, LOC103854178, LOC103854284, LOC103854361, LOC103854457, LOC103854513, LOC103854576, LOC103854627, LOC103854639, LOC103854748, LOC103854772, LOC103854777, LOC103854941, LOC103854967, LOC103855005, LOC103855164, LOC103855176, LOC103855223, LOC103855236, LOC103855549, LOC103855790, LOC103855979, LOC103856010, LOC103856090, LOC103856094,
LOC103856136, LOC103856395, LOC103856447, LOC103856561, LOC103856573, LOC103856724, LOC103856890, LOC103856919, LOC103856963, LOC103856985, LOC103856986, LOC103857111, LOC103857188, LOC103857329, LOC103857396, LOC103857412, LOC103857444, LOC103857503, LOC103857633, LOC103857654, LOC103857743, LOC103857851, LOC103857958, LOC103857986, LOC103858019,
LOC103858051, LOC103858126, LOC103858197, LOC103858198, LOC103858204, LOC103858409, LOC103858588, LOC103858645, LOC103858669, LOC103858851, LOC103858868, LOC103858950, LOC103858965, LOC103858994, LOC103859023, LOC103859229, LOC103859231, LOC103859247, LOC103859249, LOC103859305, LOC103859335, LOC103859398, LOC103859416, LOC103859577, LOC103859579,
LOC103859616, LOC103859646, LOC103859703, LOC103859714, LOC103859803, LOC103859810, LOC103859866, LOC103859874, LOC103860277, LOC103860350, LOC103860372, LOC103860395, LOC103860525, LOC103860604, LOC103860664, LOC103860730, LOC103860895, LOC103860945, LOC103861082, LOC103861274, LOC103861312, LOC103861351, LOC103861364, LOC103861370, LOC103861533,
LOC103861624, LOC103861625, LOC103861626, LOC103861628, LOC103861645, LOC103861829, LOC103861850, LOC103861877, LOC103861883, LOC103861914, LOC103861966, LOC103862251, LOC103862312, LOC103862330, LOC103862335, LOC103862444, LOC103862483, LOC103862540, LOC103862554, LOC103862863, LOC103862926, LOC103863231, LOC103863246, LOC103863259, LOC103863435,
LOC103863500, LOC103863533, LOC103863541, LOC103863619, LOC103864054, LOC103864317, LOC103864319, LOC103864364, LOC103864371, LOC103864380, LOC103864471, LOC103864498, LOC103864713, LOC103864767, LOC103864800, LOC103864833, LOC103864879, LOC103864880, LOC103864909, LOC103865036, LOC103865065, LOC103865312, LOC103865317, LOC103865365, LOC103865591,
LOC103865633, LOC103865808, LOC103865845, LOC103865846, LOC103865936, LOC103866068, LOC103866100, LOC103866286, LOC103866379, LOC103866431, LOC103866568, LOC103866582, LOC103866583, LOC103866639, LOC103866759, LOC103866761, LOC103866832, LOC103866879, LOC103866919, LOC103867126, LOC103867240, LOC103867249, LOC103867353, LOC103867382, LOC103867436,
LOC103867441, LOC103867617, LOC103867626, LOC103867721, LOC103867906, LOC103867911, LOC103867928, LOC103867947, LOC103868095, LOC103868182, LOC103868278, LOC103868356, LOC103868361, LOC103868501, LOC103868651, LOC103868660, LOC103868685, LOC103868892, LOC103869167, LOC103869201, LOC103869206, LOC103869311, LOC103869313, LOC103869350, LOC103869506,
LOC103869529, LOC103869677, LOC103869813, LOC103869875, LOC103869891, LOC103869993, LOC103870041, LOC103870059, LOC103870065, LOC103870084, LOC103870091, LOC103870094, LOC103870194, LOC103870218, LOC103870283, LOC103870626, LOC103870639, LOC103870656, LOC103870658, LOC103870724, LOC103870840, LOC103870861, LOC103870902, LOC103870928, LOC103870972,
LOC103871041, LOC103871184, LOC103871219, LOC103871336, LOC103871499, LOC103871531, LOC103871649, LOC103871780, LOC103871868, LOC103871870, LOC103871908, LOC103871963, LOC103871964, LOC103871968, LOC103871999, LOC103872005, LOC103872085, LOC103872168, LOC103872242, LOC103872302, LOC103872352, LOC103872415, LOC103872445, LOC103872461, LOC103872532,
LOC103872593, LOC103872764, LOC103872792, LOC103872797, LOC103872798, LOC103872877, LOC103872932, LOC103872946, LOC103872971, LOC103873018, LOC103873044, LOC103873090, LOC103873228, LOC103873248, LOC103873459, LOC103873494, LOC103873671, LOC103873892, LOC103873897, LOC103873987, LOC103874004, LOC103874013, LOC103874014, LOC103874049, LOC103874214,
LOC103874408, LOC103874639, LOC103874869, LOC103874971, LOC103875004, LOC103875055, LOC103875201, LOC103875203, LOC103875282, LOC103875293, LOC103875336, LOC103875368, LOC103875382, TRNAC-GCA, TRNAD-GUC, TRNAE-CUC, TRNAE-UUC, TRNAF-GAA, TRNAG-GCC, TRNAH-GUG, TRNAI-UAU, TRNAN-GUU, TRNAP-UGG, TRNAV-AAC, TRNAW-CCA
